A KEGG organism pathway
Organism: Thomasclavelia spiroformis (Prokaryotes > Bacteria > other Bacillota > Thomasclavelia)
Projected from a reference pathway through KEGG orthologs, so not all of it need apply to this organism.

Interactions and regulation (reference wiring, genes placed by orthology):
- Orthophosphate is linked to NQ543_02405 [phoR]/NQ543_10650 [phoR] (relation type not given).
- NQ543_02405 [phoR]/NQ543_10650 [phoR] activates NQ543_02400 [phoB1]/NQ543_10655 [phoB1] by phosphorylation.
- NQ543_11230 [cssS] activates NQ543_11235 [cssR] by phosphorylation.
- NQ543_03855 [braS] activates NQ543_03850 [braR] by phosphorylation.
- NQ543_03850 [braR] induces expression of NQ543_03860 [bceA] and NQ543_03865 [bceB].
- NQ543_09465 [vanSC] activates vanR by phosphorylation.
- vanR induces expression of NQ543_00865 [vanY]/NQ543_01345 [vanY]/NQ543_10340 [vanY].
- NQ543_11100 [arlS] activates NQ543_11095 [arlR] by phosphorylation.

Genes:
- NQ543_02405: ATP-binding protein [K07636; EC 2.7.13.3]
- NQ543_10650: cell wall metabolism sensor histidine kinase WalK [K07636; EC 2.7.13.3]
- NQ543_02400: response regulator transcription factor [K07658]
- NQ543_10655: response regulator transcription factor [K07658]
- NQ543_10680: phosphate ABC transporter substrate-binding protein [K02040]
- NQ543_11230: HAMP domain-containing histidine kinase [K07650; EC 2.7.13.3]
- NQ543_11235: response regulator transcription factor [K07770]
- dnaA (NQ543_00005): chromosomal replication initiator protein DnaA [K02313]
- NQ543_03860: ABC transporter ATP-binding protein [K11631]
- NQ543_03865: ABC transporter permease [K11632]
- NQ543_03855: sensor histidine kinase [K19081; EC 2.7.13.3]
- NQ543_03850: response regulator transcription factor [K19082]
- NQ543_09465: HAMP domain-containing histidine kinase [K18350; EC 2.7.13.3]
- vanR (NQ543_09460): VanR-ABDEGLN family response regulator transcription factor [K18349]
- NQ543_00865: M15 family metallopeptidase [K07260; EC 3.4.17.14]
- NQ543_01345: M15 family metallopeptidase [K07260; EC 3.4.17.14]
- NQ543_10340: M15 family metallopeptidase [K07260; EC 3.4.17.14]
- NQ543_11100: HAMP domain-containing histidine kinase [K18940; EC 2.7.13.3]
- NQ543_11095: response regulator transcription factor [K18941]
- NQ543_00135: response regulator [K07699]
- spo0A (NQ543_00140): sporulation transcription factor Spo0A [K07699]
- NQ543_05615: ATP-binding cassette domain-containing protein [K09697; EC 7.2.2.4]
- NQ543_05610: ABC transporter permease [K09696]
- NQ543_11925: accessory gene regulator B family protein [K07813]
- NQ543_01060: glutamine synthetase III [K01915; EC 6.3.1.2]
- NQ543_05200: glutamine synthetase family protein [K01915; EC 6.3.1.2]
- NQ543_09935: glutamine synthetase III [K01915; EC 6.3.1.2]
- NQ543_10435: low molecular weight phosphotyrosine protein phosphatase [K25307; EC 3.1.3.48]

Name of this pathway: Two-component system - Thomasclavelia spiroformis
KEGG pathway tsf02020
Class: Environmental Information Processing > Signal transduction

Two-component signal transduction systems enable bacteria to sense, respond, and adapt to changes in their environment or in their intracellular state. Each two-component system consists of a sensor protein-histidine kinase (HK) and a response regulator (RR). In the prototypical two-component pathway, the sensor HK phosphorylates its own conserved His residue in response to a signal(s) in the environment. Subsequently, the phosphoryl group of HK is transferred onto a specific Asp residue on the RR. The activated RR can then effect changes in cellular physiology, often by regulating gene expression. Two-component pathways thus often enable cells to sense and respond to stimuli by inducing changes in transcription.
